AGORA2 Aeromonas jandaei Riv2: Aminobenzoate degradation
Organism: Aeromonas jandaei Riv2
3 reactions and 5 genes.

1. 4 hydroxybenzoate carboxy lyase phenol forming
   4-hydroxybenzoate + H+ <-> CO2 + Phenol  (cytosol)
   Genes: g.239699.CDS.2921 or g.239699.CDS.3673

2. 4-Nitrophenyl phosphate phosphohydrolase, EC 3.1.3.1, 3.1.3.2, 3.1.3.41
   4-nitrophenyl phosphate(2-) + H2O -> H+ + phosphate + 4-Hydroxynitrobenzene, p-Nitrophenol  (cytosol)
   Genes: g.239699.CDS.2976 or g.239699.CDS.2521

3. Acylamide aminohydrolase, EC 3.5.1.4
   Benzamide + H2O -> benzoate + Ammonium  (cytosol)
   Genes: g.239699.CDS.2558